Polypeptide chain elongation in Streptomyces xanthii

Class: Protein biosynthesis. Proteins placed by automatic annotation (unreviewed entries).

Other members. Genes: efp (IAG42_29670, A0A7H1BF52)
